Organism: Candidatus Reidiella endopervernicosa. Proteins placed by automatic annotation (unreviewed entries).

Sub-pathway: L-seryl-tRNA(Sec) from L-serine and tRNA(Sec)
Step 1 of 1: serine--tRNA ligase (EC 6.1.1.11). Genes: serS (HUE57_10935, A0A6N0HWW5)
  tRNA(Sec) + L-serine + ATP = L-seryl-tRNA(Sec) + AMP + diphosphate + H(+) [RHEA:42580]
  tRNA(Ser) + L-serine + ATP = L-seryl-tRNA(Ser) + AMP + diphosphate + H(+) [RHEA:12292]

Pathway: selenocysteinyl-tRNA(Sec) biosynthesis (aminoacyl-trna biosynthesis) in Candidatus Reidiella endopervernicosa.
